MapMan bin: Nutrient uptake > transition metal homeostasis > regulation > iron cation sensor protein (HRZ/BRUTUS)
Species: Marchantia polymorpha
Database: MapMan bin assignment (MapMan store resource 538)
Identifier: 25.4.2.3
Parent bin: Nutrient uptake > transition metal homeostasis > regulation

Genes assigned to this bin (1):
- mapoly0021s0025
